# Multi-process regulation > PEB protein-dependent signalling

Organism: Solanum tuberosum
Source: MapMan bin assignment (PLAZA 5.0)

Multi-process regulation > PEB protein-dependent signalling > regulatory protein (PEBP) (9):
LOC102581689, LOC102585036, LOC102606326, PGSC0003DMG400007111, LOC102605989, PGSC0003DMG400011709, LOC102580467, StSP6A, LOC102579229

Identifier: 27.8
Parent bin: Multi-process regulation
Child terms with annotated genes: Multi-process regulation > PEB protein-dependent signalling > regulatory protein (PEBP) (9)
